Organism: Canis lupus familiaris

Receptors in cell-cell communication lists:
- GUCY2C: listed by ConnectomeDB2025; inferred from the human pair; PMID 10601865, 11889121, 1346555

Ligand: GUCA2A